Organism: Calderihabitans maritimus. Proteins placed by automatic annotation (unreviewed entries).

Sub-pathway: (S)-dihydroorotate from bicarbonate
Step 1 of 3: carbamoyl-phosphate synthase (glutamine-hydrolyzing) (EC 6.3.5.5); glutaminase (EC 3.5.1.2). Genes: carA (KKC1_17880, A0A1Z5HTG8)
  hydrogencarbonate + L-glutamine + 2 ATP + H2O = carbamoyl phosphate + L-glutamate + 2 ADP + phosphate + 2 H(+) [RHEA:18633]
  L-glutamine + H2O = L-glutamate + NH4(+) [RHEA:15889]
Step 1 of 3: carbamoyl-phosphate synthase (glutamine-hydrolyzing) (EC 6.3.5.5); carbamoyl-phosphate synthase (ammonia) (EC 6.3.4.16). Genes: carB (KKC1_17890, A0A1Z5HT72)
  hydrogencarbonate + L-glutamine + 2 ATP + H2O = carbamoyl phosphate + L-glutamate + 2 ADP + phosphate + 2 H(+) [RHEA:18633]
  hydrogencarbonate + NH4(+) + 2 ATP = carbamoyl phosphate + 2 ADP + phosphate + 2 H(+) [RHEA:18029]
Step 2 of 3: aspartate carbamoyltransferase (EC 2.1.3.2). Genes: pyrB (KKC1_17860, A0A1Z5HTJ8)
  carbamoyl phosphate + L-aspartate = N-carbamoyl-L-aspartate + phosphate + H(+) [RHEA:20013]
Step 3 of 3: dihydroorotase (EC 3.5.2.3). Genes: pyrC (KKC1_17870, A0A1Z5HSX4)
  (S)-dihydroorotate + H2O = N-carbamoyl-L-aspartate + H(+) [RHEA:24296]

Sub-pathway: orotate from (S)-dihydroorotate (NAD(+) route)
Step 1 of 1: dihydroorotate dehydrogenase (NAD(+)) (EC 1.3.1.14). Genes: KKC1_17910 (A0A1Z5HTP1)
  (S)-dihydroorotate + NAD(+) = orotate + NADH + H(+) [RHEA:13513]

Sub-pathway: UMP from orotate
Step 1 of 2: orotate phosphoribosyltransferase (EC 2.4.2.10). Genes: pyrE (KKC1_30500, A0A1Z5HWL8)
  orotidine 5'-phosphate + diphosphate = orotate + 5-phospho-alpha-D-ribose 1-diphosphate [RHEA:10380]
Step 2 of 2: orotidine-5'-phosphate decarboxylase (EC 4.1.1.23). Genes: pyrF (KKC1_30490, A0A1Z5HWY4)
  orotidine 5'-phosphate + H(+) = UMP + CO2 [RHEA:11596]

Not placed at a step:
Other members. Genes: pyrK (KKC1_17900, A0A1Z5HSY2)

Pathway: UMP biosynthesis via de novo pathway (pyrimidine metabolism) in Calderihabitans maritimus.
